Pathway: Terpenoid backbone biosynthesis - Thermococcus thioreducens
KEGG pathway ttd00900
Organism: Thermococcus thioreducens (Prokaryotes > Archaea > Methanobacteriota > Thermococcus)
The steps and any description are KEGG's general ones. This genome's genes are matched to them by orthology.
Only part of this genome's gene assignments is listed here.
Class: Metabolism > Metabolism of terpenoids and polyketides

C5 isoprenoid biosynthesis, mevalonate pathway, archaea (module M00849, complete in this genome):
1. Acetyl-CoA <=> Acetoacetyl-CoA. 2 Acetyl-CoA <=> CoA + Acetoacetyl-CoA (R00238, EC 2.3.1.9). Catalysed by acetyl-CoA C-acetyltransferase: A3L14_09570.
2. Acetoacetyl-CoA + Acetyl-CoA => (S)-3-Hydroxy-3-methylglutaryl-CoA. (S)-3-Hydroxy-3-methylglutaryl-CoA + CoA <=> Acetyl-CoA + H2O + Acetoacetyl-CoA (R01978, EC 2.3.3.10). Catalysed by hydroxymethylglutaryl-CoA synthase: A3L14_09575.
3. (S)-3-Hydroxy-3-methylglutaryl-CoA => (R)-Mevalonate. (R)-Mevalonate + CoA + 2 NADP+ <=> (S)-3-Hydroxy-3-methylglutaryl-CoA + 2 NADPH + 2 H+ (R02082, EC 1.1.1.34). Catalysed by hydroxymethylglutaryl-CoA reductase (NADPH): A3L14_04240.
4. (R)-Mevalonate => (R)-5-Phosphomevalonate. ATP + (R)-Mevalonate <=> ADP + (R)-5-Phosphomevalonate (R02245, EC 2.7.1.36). Catalysed by mevalonate kinase: A3L14_02855.
5. (R)-5-Phosphomevalonate => trans-Anhydromevalonate 5-phosphate. (R)-5-Phosphomevalonate <=> trans-Anhydromevalonate 5-phosphate + H2O (R12894, EC 4.2.1.182). Catalysed by phosphomecalonate degydratase small subunit: A3L14_04985; phosphomecalonate degydratase large subunit: A3L14_04990.
6. trans-Anhydromevalonate 5-phosphate => Isopentenyl phosphate. trans-Anhydromevalonate 5-phosphate <=> Isopentenyl phosphate + CO2 (R12895, EC 4.1.1.126). Catalysed by flavin prenyltransferase: A3L14_05935; anhydromevalonate phosphate decarboxylase: A3L14_04205.
7. From the product of step 3: (R)-Mevalonate => (R)-Mevalonate 3-phosphate. Reaction R10779.
8. (R)-Mevalonate 3-phosphate => (R)-Mevalonate 3,5-bisphosphate. Reaction R10780.
9. (R)-Mevalonate 3,5-bisphosphate => Isopentenyl phosphate. Reaction R10781.
10. Isopentenyl phosphate => Isopentenyl diphosphate. ATP + Isopentenyl phosphate <=> ADP + Isopentenyl diphosphate (R10093, EC 2.7.4.26). Catalysed by isopentenyl phosphate kinase: A3L14_02860.
11. Isopentenyl diphosphate <=> Dimethylallyl diphosphate (R01123, EC 5.3.3.2). Catalysed by isopentenyl-diphosphate Delta-isomerase: A3L14_02870.

C10-C20 isoprenoid biosynthesis, bacteria (module M00364, complete in this genome):
1. Dimethylallyl diphosphate + Isopentenyl diphosphate => Geranyl diphosphate. Dimethylallyl diphosphate + Isopentenyl diphosphate <=> Diphosphate + Geranyl diphosphate (R01658, EC 2.5.1.1). Catalysed by geranylgeranyl diphosphate synthase, type I: A3L14_02890.
2. Geranyl diphosphate + Isopentenyl diphosphate => trans,trans-Farnesyl diphosphate. Geranyl diphosphate + Isopentenyl diphosphate <=> Diphosphate + trans,trans-Farnesyl diphosphate (R02003, EC 2.5.1.10). Catalysed by geranylgeranyl diphosphate synthase, type I: A3L14_02890.
3. trans,trans-Farnesyl diphosphate + Isopentenyl diphosphate => Geranylgeranyl diphosphate. trans,trans-Farnesyl diphosphate + Isopentenyl diphosphate <=> Diphosphate + Geranylgeranyl diphosphate (R02061, EC 2.5.1.29). Catalysed by geranylgeranyl diphosphate synthase, type I: A3L14_02890.

Further reactions:
  Geranylgeranyl diphosphate => tritrans,heptacis-Undecaprenyl diphosphate. Geranylgeranyl diphosphate + 7 Isopentenyl diphosphate <=> 7 Diphosphate + tritrans,heptacis-Undecaprenyl diphosphate (R09730, EC 2.5.1.89). Catalysed by tritrans,polycis-undecaprenyl-diphosphate synthase [geranylgeranyl-diphosphate specific]: A3L14_04035.

Modules complete in this genome:
  C10-C20 isoprenoid biosynthesis, bacteria (M00364)
  C10-C20 isoprenoid biosynthesis, archaea (M00365)
  C5 isoprenoid biosynthesis, mevalonate pathway, archaea (M00849)
